Organism: Pullulanibacillus camelliae. Proteins placed by automatic annotation (unreviewed entries).

Sub-pathway: CTP from cytidine
Step 1 of 3: uridine/cytidine kinase (EC 2.7.1.48). Genes: udk (GCM10011391_22360, A0A8J2YHM7)
  cytidine + ATP = CMP + ADP + H(+) [RHEA:24674]
  uridine + ATP = UMP + ADP + H(+) [RHEA:16825]

Pathway: CTP biosynthesis via salvage pathway (pyrimidine metabolism) in Pullulanibacillus camelliae.
